3,4-dihydroxybenzoate biosynthesis in Pseudonocardia kunmingensis

Class: Aromatic compound metabolism. Proteins placed by automatic annotation (unreviewed entries).

Sub-pathway: 3,4-dihydroxybenzoate from 3-dehydroquinate
Step 2 of 2: 3-dehydroshikimate dehydratase (EC 4.2.1.118). Genes: FB558_8082 (A0A543CYN1)
  3-dehydroshikimate = 3,4-dihydroxybenzoate + H2O [RHEA:24848]
